Organism: Mus musculus

Inferred computationally, by protein orthology, from the curated human pathway; names of forms and residue numbers follow that pathway's proteins.

Steps in order:

(1) TPX2 binds AURKA at centrosomes
Equation: HMMR + TPX2 + Centrosome:AURKA => Centrosome:AURKA:TPX2:HMMR
Location: cytosol
Where:
  Centrosome:AURKA = complex of AURKA, centrosome
  centrosome = complex of Prkaca, PP2A A subunit (Ppp2r1a), PLK1, CEP192, Dync1i2, CLASP1, CDK1, CEP76, NEK2, Dync1h1, ODF2, Tuba4a, DYNLL1, Cdk5rap2, SFI1, NEDD1, Pafah1b1, CEP72, CSNK1E, TUBG1, AKAP9, CCP110, CEP70, Tubb4b, Csnk1d, CEP78, CEP164, Sdccag8, Tubb4a, CEP250, Cep43, Ywhae, CEP152, OFD1, CEP63, CEP135, PCNT, Cpap, SSNA1, CKAP5, PCM1, Ghost homologue of CNTRL, DCTN3, Cep131, CEP290, Ywhag, DCTN2, NDE1, ACTR1A, CEP41, CETN2, TUBB (Tubb5), ALMS1, PLK4, Hsp90aa1(2-732), HAUS complex, Tuba1a, MAPRE1, NINL, Prkar2b, DCTN1-2, CEP57
  HAUS complex = complex of HAUS7, HAUS3, HAUS6, HAUS4, HAUS2, HAUS5, HAUS1, HAUS8
  Centrosome:AURKA:TPX2:HMMR = complex of HMMR, TPX2, Centrosome:AURKA
Evidence (PubMed): 21147853, 15498487, 14580337, 24875404, 15705883, 25532896
Leads to: step 2

(2) TPX2 promotes AURKA autophosphorylation
Equation: Centrosome:AURKA:TPX2:HMMR + ATP => Centrosome:p-T288-AURKA:TPX2:HMMR + ADP
Location: cytosol
Catalyst: Centrosome:AURKA:TPX2:HMMR, protein serine/threonine kinase activity (active unit: AURKA) (EC 2.7.11.-)
Where:
  Centrosome:p-T288-AURKA:TPX2:HMMR = complex of HMMR, Centrosome:p-T288-AURKA, TPX2
  Centrosome:p-T288-AURKA = complex of p-T288-AURKA (Aurka), centrosome
  p-T288-AURKA (Aurka): with O-phospho-L-threonine at 288
Evidence (PubMed): 22094468, 14580337, 21347367

Participating genes (71): Actr1a, Akap9, Alms1, Aurka, Ccp110, Cdk1, Cdk5rap2, Cep131, Cep135, Cep152, Cep164, Cep192, Cep250, Cep290, Cep41, Cep43, Cep57, Cep63, Cep70, Cep72, Cep76, Cep78, Cetn2, Ckap5, Clasp1, Cpap, Csnk1d, Csnk1e, Dctn1, Dctn2, Dctn3, Dync1h1, Dync1i2, Dynll1, Haus1, Haus2, Haus3, Haus4, Haus5, Haus6, Haus7, Haus8, Hmmr, Hsp90aa1, Mapre1, Nde1, Nedd1, Nek2, Ninl, Odf2, Ofd1, Pafah1b1, Pcm1, Pcnt, Plk1, Plk4, Ppp2r1a, Prkaca, Prkar2b, Sdccag8, Sfi1, Ssna1, Tpx2, Tuba1a, Tuba4a, Tubb4a, Tubb4b, Tubb5, Tubg1, Ywhae, Ywhag

Name of the pathway: AURKA Activation by TPX2
Reactome R-MMU-8854518; GO: regulation of G2/M transition of mitotic cell cycle (GO:0010389)

Parent pathway: G2/M Transition

Evidence (PubMed): 21147853, 22094468, 14580337, 21347367